Pyridoxal phosphate biosynthesis in Caldivirga maquilingensis IC-167

Genome GCF_000018305.1 (Crenarchaeota); 4 of 8 orthologous groups present.

- PdxB, 4-phosphoerythronate dehydrogenase (COG1052; EC 1.1.1.290): CMAQ_RS04315 (WP_048062667.1, 330 aa)
  4-phospho-D-erythronate + NAD(+) = (R)-3-hydroxy-2-oxo-4-phosphooxybutanoate + NADH + H(+)
- pdxA, 4-hydroxy-L-threonine phosphate dehydrogenase PdxA (COG1995; EC 1.1.1.262): CMAQ_RS06080 (WP_012186232.1, 325 aa)
  4-(phosphooxy)-L-threonine + NAD(+) = 3-amino-2-oxopropyl phosphate + CO2 + NADH
- SNZ1, Pyridoxal 5'-phosphate synthase subunit PdxS (COG0214; EC 4.3.3.6): CMAQ_RS09190 (WP_012186830.1, 339 aa)
  aldehydo-D-ribose 5-phosphate + D-glyceraldehyde 3-phosphate + L-glutamine = pyridoxal 5'-phosphate + L-glutamate + phosphate + 3 H2O + H(+)
- SNZ2, Pyridoxal 5'-phosphate synthase subunit PdxT (glutamine amidotransferase) (COG0311; EC 4.3.3.6): CMAQ_RS09185 (WP_012186829.1, 198 aa)
  aldehydo-D-ribose 5-phosphate + D-glyceraldehyde 3-phosphate + L-glutamine = pyridoxal 5'-phosphate + L-glutamate + phosphate + 3 H2O + H(+)
Not found in this genome: dxs (COG1154), pdxJ (COG0854), pdxK (COG2240), pdxH (COG0259)
